Sulfur relay system - Scomber scombrus (Atlantic mackerel)
KEGG pathway ssco04122
Organism: Scomber scombrus (Atlantic mackerel) (Eukaryotes > Animals > Fishes > other Teleostei)
Projected from a reference pathway through KEGG orthologs, so not all of it need apply to this organism.
Class: Genetic Information Processing > Folding, sorting and degradation

Interactions and regulation (reference wiring, genes placed by orthology):
* Key: -> activation, -| inhibition, => induced expression, =| repressed expression, --- binding, -+- dissociation, ..> indirect effect, -/- lost interaction, ... state change.
* nfs1 -> 133999880 [TST]/134000031 [TST]/134000385 [TST]
* 133999880 [TST]/134000031 [TST]/134000385 [TST] -> mocs3
* ctu1 -> ctu2
* nfs1 -> mocs3
* urm1 -> mocs3
* 133995073 [MOCS2B] --- mocs3; mocs2

Genes:
* 133999880: 3-mercaptopyruvate sulfurtransferase-like [K01011; EC 2.8.1.1, 2.8.1.2]
* 134000031: thiosulfate sulfurtransferase-like [K01011; EC 2.8.1.1, 2.8.1.2]
* 134000385: 3-mercaptopyruvate sulfurtransferase-like [K01011; EC 2.8.1.1, 2.8.1.2]
* 133995073: molybdopterin synthase catalytic subunit [K03635; EC 2.8.1.12]
* nfs1 (133978096): (RefSeq) cysteine desulfurase, mitochondrial [K04487; EC 2.8.1.7]
* mocs3 (134000802): (RefSeq) adenylyltransferase and sulfurtransferase MOCS3 [K11996; EC 2.7.7.80, 2.8.1.11]
* urm1 (133995383): ubiquitin related modifier 1 [K12161]
* ctu1 (133979507): cytoplasmic tRNA 2-thiolation protein 1 [K14168; EC 2.7.7.-]
* ctu2 (133991852): cytoplasmic tRNA 2-thiolation protein 2 [K14169]
* mocs2 (133995078): molybdopterin synthase sulfur carrier subunit [K21232]
